Phytohormone action > ethylene > perception and signal transduction > receptor protein (ETR/ERS)
Amborella trichopoda, MapMan bin assignment (PLAZA 5.0)

Identifier: 11.5.2.1
Parent bin: Phytohormone action > ethylene > perception and signal transduction

Genes assigned to this bin (2):
- ATR0763G147
- ATR0680G049
